Glycolysis in Dictyostelium purpureum

Class: Carbohydrate degradation. Proteins placed by automatic annotation (unreviewed entries).

Sub-pathway: D-glyceraldehyde 3-phosphate and glycerone phosphate from D-glucose
Step 2 of 4: glucose-6-phosphate isomerase (EC 5.3.1.9). Genes: pgi (DICPUDRAFT_93752, F0ZB67)
  alpha-D-glucose 6-phosphate = beta-D-fructose 6-phosphate [RHEA:11816]
Step 3 of 4: 6-phosphofructokinase (EC 2.7.1.11). Genes: DICPUDRAFT_55132 (F0ZKK2)
  beta-D-fructose 6-phosphate + ATP = beta-D-fructose 1,6-bisphosphate + ADP + H(+) [RHEA:16109]
Step 4 of 4: fructose-bisphosphate aldolase (EC 4.1.2.13). Genes: DICPUDRAFT_49487 (F0ZTU5)
  beta-D-fructose 1,6-bisphosphate = D-glyceraldehyde 3-phosphate + dihydroxyacetone phosphate [RHEA:14729]

Sub-pathway: D-glyceraldehyde 3-phosphate from glycerone phosphate
Step 1 of 1: triose-phosphate isomerase (EC 5.3.1.1). Genes: DICPUDRAFT_44767 (F0Z7J2)
  D-glyceraldehyde 3-phosphate = dihydroxyacetone phosphate [RHEA:18585]

Sub-pathway: pyruvate from D-glyceraldehyde 3-phosphate
Step 1 of 5: glyceraldehyde-3-phosphate dehydrogenase (phosphorylating) (EC 1.2.1.12); glyceraldehyde-3-phosphate dehydrogenase (NAD(P)(+)) (phosphorylating) (EC 1.2.1.59). Genes: DICPUDRAFT_91547 (F0ZE14)
  D-glyceraldehyde 3-phosphate + phosphate + NAD(+) = (2R)-3-phospho-glyceroyl phosphate + NADH + H(+) [RHEA:10300]
Step 2 of 5: phosphoglycerate kinase (EC 2.7.2.3). Genes: DICPUDRAFT_48421 (F0ZP38)
  (2R)-3-phosphoglycerate + ATP = (2R)-3-phospho-glyceroyl phosphate + ADP [RHEA:14801]
Step 5 of 5: pyruvate kinase (EC 2.7.1.40). Genes: DICPUDRAFT_50437 (F0ZYD8)
  pyruvate + ATP = phosphoenolpyruvate + ADP + H(+) [RHEA:18157]

Not placed at a step:
Other members. Genes: DICPUDRAFT_54877 (F0ZJC2), DICPUDRAFT_93248 (F1A4K3)
